# DNA damage response > homologous recombination repair (HR) > DNA resection MRE11-RAD50-NBS1 (MRN) complex > component RAD50

Organism: Beta vulgaris
Source: MapMan bin assignment (PLAZA 5.0)

Genes assigned to this bin (1):
- EL10Ac3g07454

Identifier: 14.3.3.2
Parent bin: DNA damage response > homologous recombination repair (HR) > DNA resection MRE11-RAD50-NBS1 (MRN) complex
